L-serine biosynthesis in Furnarius figulus

Class: Amino-acid biosynthesis. Proteins placed by automatic annotation (unreviewed entries).

Sub-pathway: L-serine from 3-phospho-D-glycerate
Step 1 of 3: phosphoglycerate dehydrogenase (EC 1.1.1.95). Genes: Phgdh (FURFIG_R11839, A0A7K5AME8)
  (2R)-3-phosphoglycerate + NAD(+) = 3-phosphooxypyruvate + NADH + H(+) [RHEA:12641]
Step 2 of 3: phosphoserine transaminase (EC 2.6.1.52). Genes: Psat1 (FURFIG_R10297, A0A7K5B6Z4)
  O-phospho-L-serine + 2-oxoglutarate = 3-phosphooxypyruvate + L-glutamate [RHEA:14329]
Step 3 of 3: phosphoserine phosphatase (EC 3.1.3.3). Genes: Psph (FURFIG_R06434, A0A7K5AMR9)
  O-phospho-D-serine + H2O = D-serine + phosphate [RHEA:24873]
  O-phospho-L-serine + H2O = L-serine + phosphate [RHEA:21208]
